Salicylic acid signaling

Organism: Corymbia citriodora
Source: Plant Reactome R-CCI-6788019

Inferred computationally, by protein orthology, from the curated rice pathway; names of forms and residue numbers follow that pathway's proteins.

Part of: Hormone signaling, transport, and metabolism

Steps (the source gives no order; links and order are inferred where one step's product is used by another):

Step 1. NPR1/NH1 activated by SA and Cu2+
Equation: Cu2+ + ST + Homologues of OsNH1/NPR1 like (OS01G0194300) -> activated NPR1/NH1
Location: cytosol
Where:
  ST = salicylate
  Homologues of OsNH1/NPR1 like (OS01G0194300) = any of gene-BT93_C0418, gene-BT93_C2046
  activated NPR1/NH1 = complex of Cu2+, ST, Homologues of OsNH1/NPR1 like (OS01G0194300)
Next: step 2

Step 2. Nuclear uptake of activated NPR1/NH1
Equation: activated NPR1/NH1 [cytosol] -> activated NPR1/NH1 [nucleoplasm]
Next: step 3

Step 3. TGA2/4 like binds activated NPR1/NH1
Equation: activated NPR1/NH1 + TGA2/4 like -> TGA/activated NPR1
Location: nucleoplasm
Where:
  TGA2/4 like = any of Homologues of OS03G0318600, Homologues of OS01G0859500
  Homologues of OS03G0318600 = any of gene-BT93_A1846, gene-BT93_A2108, gene-BT93_G2362
  Homologues of OS01G0859500 = any of gene-BT93_G0892, gene-BT93_E1964
  TGA/activated NPR1 = complex of activated NPR1/NH1, TGA2/4 like
Next: step 4

Step 4. SSN2 binds TGA/activated NPR1
Equation: gene-BT93_I1566 + TGA/activated NPR1 -> TGA/NPR1/SSN2 complex
Location: nucleoplasm
Where:
  TGA/NPR1/SSN2 complex = complex of TGA/activated NPR1, gene-BT93_I1566

Step 5. Formation of EDS1/PAD4 complex
Equation: Homologues of PAD4/EDS1 (OS11G0195500) + Homologues of PAD4/EDS1 (Os09g0392100) -> EDS1/PAD4 complex
Location: cytosol
Positive regulators: ST
Where:
  Homologues of PAD4/EDS1 (OS11G0195500) = any of gene-BT93_H3552, gene-BT93_H3549, gene-BT93_H3557, gene-BT93_B0300, gene-BT93_H3548, gene-BT93_H3553, gene-BT93_H1303
  Homologues of PAD4/EDS1 (Os09g0392100) = any of gene-BT93_K0322, gene-BT93_K0319, gene-BT93_K0321, gene-BT93_K0320
  EDS1/PAD4 complex = complex of Homologues of PAD4/EDS1 (OS11G0195500), Homologues of PAD4/EDS1 (Os09g0392100)
Next: step 6

Step 6. Nuclear uptake of EDs1/PAD4 complex
Equation: EDS1/PAD4 complex [cytosol] -> EDS1/PAD4 complex [nucleoplasm]
Next: step 7

Step 7. Transcription of ICS1(Os09g0361500)
Outputs: gene-BT93_B0245
Location: nucleoplasm
Positive regulators: activated CaM/CBP60g/SARD1 complex | EDS1/PAD4 complex | CPK5/Ca2+/WRKY complex
Negative regulators: activated CaM/CBP60a complex
Where:
  activated CaM/CBP60g/SARD1 complex = complex of Homologues of Os02g0177800, Homologues of OS01G0134700, CaM/Ca2+
  Homologues of Os02g0177800 = any of gene-BT93_C0008, gene-BT93_E2202
  Homologues of OS01G0134700 = any of gene-BT93_B0546, gene-BT93_B0545
  CaM/Ca2+ = complex of Ca2+, Ghost homologue of CaM
  activated CaM/CBP60a complex = complex of Homologues of Os03g0436300, CaM/Ca2+
  Homologues of Os03g0436300 = any of gene-BT93_B0150, gene-BT93_K0310
  CPK5/Ca2+/WRKY complex = complex of CPK5/Ca2+ complex, Homologues of Os06g0649000
  CPK5/Ca2+ complex = complex of Homologues of OS02G0685900, Ca2+
  Homologues of OS02G0685900 = any of gene-BT93_G1255, gene-BT93_I1183
  Homologues of Os06g0649000 = any of gene-BT93_A0397, gene-BT93_G1949, gene-BT93_C0949, gene-BT93_C1697, gene-BT93_C0948

Step 8. Transcription of WRKY 13
Outputs: gene-BT93_K1753
Location: nucleoplasm
Next: step 9

Step 9. Transcription of WRKY42
Outputs: gene-BT93_C2345
Location: nucleoplasm
Negative regulators: gene-BT93_K1753

Step 10. Cu2+ Salicylic acid activate NPR3/NPR4
Equation: Homologues of OsNH3/OsNH2/NPR3/NPR4 Like (OS01G0767900) + Cu2+ + ST -> activated NPR3/NPR4
Location: cytosol
Where:
  Homologues of OsNH3/OsNH2/NPR3/NPR4 Like (OS01G0767900) = any of gene-BT93_A1748, gene-BT93_E1448
  activated NPR3/NPR4 = complex of Cu2+, ST, Homologues of OsNH3/OsNH2/NPR3/NPR4 Like (OS01G0767900)
Next: step 11

Step 11. Proteasomal degradation of OsNH1/NPR1 like
Inputs: Homologues of OsNH1/NPR1 like (OS01G0194300)
Location: cytosol
Positive regulators: activated NPR3/NPR4

Step 12. Transcription of HSF1
Outputs: gene-BT93_A2050
Location: nucleoplasm

Step 13. Transcription of WRKY62
Outputs: gene-BT93_C1696
Location: nucleoplasm
Positive regulators: Phosphorylated WRKY 45

Step 14. Transcription of WRKY 76
Outputs: gene-BT93_C1696
Location: nucleoplasm

Step 15. SA binds and activates OsMPK6
Equation: ST + gene-BT93_E0536 -> activated MPK6
Location: cytosol
Where:
  activated MPK6 = complex of ST, gene-BT93_E0536

Step 16. Homologous recombination DNA repair (BRCA2A like)
Equation: gene-BT93_L0963 + DNA breakage -> Homologous recombination/ DNA repair
Location: nucleoplasm

Step 17. Homologous recombiantion DNA repair (RAD51)
Equation: gene-BT93_D1529 + DNA breakage -> Homologous recombination/ DNA repair
Location: nucleoplasm
Positive regulators: salicylate

Members (42): gene-BT93_A0397, gene-BT93_A1748, gene-BT93_A1846, gene-BT93_A2050, gene-BT93_A2108, gene-BT93_B0150, gene-BT93_B0245, gene-BT93_B0300, gene-BT93_B0545, gene-BT93_B0546, gene-BT93_C0008, gene-BT93_C0418, gene-BT93_C0948, gene-BT93_C0949, gene-BT93_C1696, gene-BT93_C1697, gene-BT93_C2046, gene-BT93_C2345, gene-BT93_D1529, gene-BT93_E0536, gene-BT93_E1448, gene-BT93_E1964, gene-BT93_E2202, gene-BT93_G0892, gene-BT93_G1255, gene-BT93_G1949, gene-BT93_G2362, gene-BT93_H1303, gene-BT93_H3548, gene-BT93_H3549, gene-BT93_H3552, gene-BT93_H3553, gene-BT93_H3557, gene-BT93_I1183, gene-BT93_I1566, gene-BT93_K0310, gene-BT93_K0319, gene-BT93_K0320, gene-BT93_K0321, gene-BT93_K0322, gene-BT93_K1753, gene-BT93_L0963